# Vesicle trafficking > endocytic trafficking > ESCRT-mediated sorting > ESCRT-I complex

Organism: Saccharum spontaneum
Source: MapMan bin assignment (PLAZA 5.0)

Vesicle trafficking > endocytic trafficking > ESCRT-mediated sorting > ESCRT-I complex > component VPS23 (2):
- Sspon.04G0023220-1B
- Sspon.04G0023220-2D

Vesicle trafficking > endocytic trafficking > ESCRT-mediated sorting > ESCRT-I complex > component VPS37 (10):
Sspon.01G0004720-1A, Sspon.01G0004720-1P, Sspon.01G0004720-2B, Sspon.01G0004720-2P, Sspon.01G0004720-3C, Sspon.01G0004720-4D, Sspon.01G0009260-1A, Sspon.01G0009260-2B, Sspon.01G0009260-3D, Sspon.08G0019540-1B

Vesicle trafficking > endocytic trafficking > ESCRT-mediated sorting > ESCRT-I complex > auxiliary VPS23-interacting component SH3P2 (5):
Sspon.05G0006210-1A, Sspon.05G0006210-4D, Sspon.01G0021670-1A, Sspon.01G0037690-1B, Sspon.05G0006210-2B

Identifier: 22.4.1.1
Parent bin: Vesicle trafficking > endocytic trafficking > ESCRT-mediated sorting
Child terms with annotated genes: Vesicle trafficking > endocytic trafficking > ESCRT-mediated sorting > ESCRT-I complex > component VPS23 (2); Vesicle trafficking > endocytic trafficking > ESCRT-mediated sorting > ESCRT-I complex > component VPS37 (10); Vesicle trafficking > endocytic trafficking > ESCRT-mediated sorting > ESCRT-I complex > auxiliary VPS23-interacting component SH3P2 (5)
